Selenocysteinyl-tRNA(Sec) biosynthesis in Salipiger thiooxidans

Class: Aminoacyl-tRNA biosynthesis. Proteins placed by automatic annotation (unreviewed entries).

Sub-pathway: L-seryl-tRNA(Sec) from L-serine and tRNA(Sec)
Step 1 of 1: serine--tRNA ligase (EC 6.1.1.11). Genes: serS (SAMN04488105_110100, A0A1G7H712)
  tRNA(Ser) + L-serine + ATP = L-seryl-tRNA(Ser) + AMP + diphosphate + H(+) [RHEA:12292]
  tRNA(Sec) + L-serine + ATP = L-seryl-tRNA(Sec) + AMP + diphosphate + H(+) [RHEA:42580]
